Os08g0189500
Organism: Oryza sativa Japonica Group
Protein name: Germin-like protein 8-6

Receptors in cell-cell communication lists:
FAAH (Fatty acid amide hydrolase): listed by PlantPhoneDB; from orthologs
FLOT1 (Flotillin-like protein 1): listed by PlantPhoneDB; from orthologs
Os03g0246100: listed by PlantPhoneDB; from orthologs
Os04g0684300 (Casparian strip membrane protein 1): listed by PlantPhoneDB; from orthologs
Os08g0101900 (Casparian strip membrane protein 2): listed by PlantPhoneDB; from orthologs
Os10g0160100: listed by PlantPhoneDB; from orthologs
Q7XTB3: listed by PlantPhoneDB; from orthologs
Q8LMT5: listed by PlantPhoneDB; from orthologs